Fatty acid beta-oxidation in Glossina pallidipes

Class: Lipid metabolism. Proteins placed by automatic annotation (unreviewed entries).

Member: carnitine O-palmitoyltransferase (EC 2.3.1.21). Genes: GPAI046173 (A0A1B0AHR2)
  (R)-carnitine + hexadecanoyl-CoA = O-hexadecanoyl-(R)-carnitine + CoA [RHEA:12661]
Member: enoyl-CoA hydratase (EC 4.2.1.17); 3-hydroxyacyl-CoA dehydrogenase (EC 1.1.1.35); long-chain-3-hydroxyacyl-CoA dehydrogenase (EC 1.1.1.211). Genes: GPAI034545 (A0A1B0A4X2)
  a (3S)-3-hydroxyacyl-CoA = a (2E)-enoyl-CoA + H2O [RHEA:16105]
  a (3S)-3-hydroxyacyl-CoA + NAD(+) = a 3-oxoacyl-CoA + NADH + H(+) [RHEA:22432]
  a 4-saturated-(3S)-3-hydroxyacyl-CoA = a (3E)-enoyl-CoA + H2O [RHEA:20724]
  (3S)-hydroxyhexadecanoyl-CoA + NAD(+) = 3-oxohexadecanoyl-CoA + NADH + H(+) [RHEA:31159]
  (3S)-hydroxydecanoyl-CoA + NAD(+) = 3-oxodecanoyl-CoA + NADH + H(+) [RHEA:31187]
  (3S)-hydroxyoctanoyl-CoA + NAD(+) = 3-oxooctanoyl-CoA + NADH + H(+) [RHEA:31195]
  (3S)-hydroxyhexadecanoyl-CoA = (2E)-hexadecenoyl-CoA + H2O [RHEA:31163]
  (3S)-3-hydroxydodecanoyl-CoA + NAD(+) = 3-oxododecanoyl-CoA + NADH + H(+) [RHEA:31179]
  (3S)-hydroxyoctanoyl-CoA = (2E)-octenoyl-CoA + H2O [RHEA:31199]
  (3S)-hydroxytetradecanoyl-CoA + NAD(+) = 3-oxotetradecanoyl-CoA + NADH + H(+) [RHEA:31167]
  (3S)-3-hydroxydodecanoyl-CoA = (2E)-dodecenoyl-CoA + H2O [RHEA:31075]
  a long-chain (3S)-3-hydroxy fatty acyl-CoA + NAD(+) = a long-chain 3-oxo-fatty acyl-CoA + NADH + H(+) [RHEA:52656]
  1'-[1,2-di-(9Z,12Z-octadecadienoyl)-sn-glycero-3-phospho]-3'-[1-(9Z,12Z-octadecadienoyl)-sn-glycero-3-phospho]-glycerol + (9Z,12Z)-octadecadienoyl-CoA = 1',3'-bis-[1,2-di-(9Z,12Z-octadecadienoyl)-sn-glycero-3-phospho]-glycerol + CoA [RHEA:43672]
  1'-[1,2-di-(9Z,12Z-octadecadienoyl)-sn-glycero-3-phospho]-3'-[1-(9Z,12Z-octadecadienoyl)-sn-glycero-3-phospho]-glycerol + (9Z)-octadecenoyl-CoA = 1'-[1,2-di-(9Z,12Z-octadecadienoyl)-sn-glycero-3-phospho]-3'-[1-(9Z,12Z-octadecadienoyl)-2-(9Z-octadecenoyl)-sn-glycero-3-phospho]-glycerol + CoA [RHEA:43676]
  1'-[1,2-di-(9Z,12Z-octadecadienoyl)-sn-glycero-3-phospho]-3'-[1-(9Z,12Z-octadecadienoyl)-sn-glycero-3-phospho]-glycerol + hexadecanoyl-CoA = 1'-[1,2-di-(9Z,12Z-octadecadienoyl)-sn-glycero-3-phospho]-3'-[1-(9Z,12Z-octadecadienoyl)-2-hexadecanoyl-sn-glycero-3-phospho]-glycerol + CoA [RHEA:43680]
Member. Genes: GPAI018089 (A0A1A9ZL64), GPAI026677 (A0A1A9ZVX7)
  4,8-dimethylnonanoyl-CoA + (R)-carnitine = O-4,8-dimethylnonanoyl-(R)-carnitine + CoA [RHEA:44860]
Member. Genes: GPAI043972 (A0A1B0AFE7)
  (3E,5Z)-octadienoyl-CoA = (2E,4E)-octadienoyl-CoA [RHEA:45244]
  (3E,5Z,8Z,11Z,14Z)-eicosapentaenoyl-CoA = (2E,4E,8Z,11Z,14Z)-eicosapentaenoyl-CoA [RHEA:45224]
Other members. Genes: GPAI022405 (A0A1A9ZR39), GPAI043925 (A0A1B0AFB6)
